Organism: Arabidopsis thaliana
Source: MapMan bin assignment (PLAZA 5.0)

T3-class gamma-glutamyl transpeptidase (4):
- GGT2 (gamma-glutamyl transpeptidase 2)
- GGT3 (gamma-glutamyl transpeptidase 3)
- GGT1
- GGT4 (gamma-glutamyl transpeptidase 4)

MapMan bin: Protein homeostasis > proteolysis > threonine-type peptidase activities
Identifier: 19.4.4
Parent bin: Protein homeostasis > proteolysis
Child terms with annotated genes: Protein homeostasis > proteolysis > threonine-type peptidase activities > T3-class gamma-glutamyl transpeptidase (GGT) (4)
